Organism: Vaccinium macrocarpon
Source: MapMan bin assignment (PLAZA 5.0)

Genes assigned to this bin (2):
- vmacro01127
- vmacro16198

MapMan bin: Chromatin organisation > organelle machinery > plastid nucleoid-associated activities > regulatory protein (TCP34)
Identifier: 12.6.2.2
Parent bin: Chromatin organisation > organelle machinery > plastid nucleoid-associated activities
